Pathway: Pentose phosphate pathway - Methylocaldum marinum
KEGG pathway mmai00030
Organism: Methylocaldum marinum (Prokaryotes > Bacteria > other Gammaproteobacteria > Methylocaldum)
The steps and any description are KEGG's general ones. This genome's genes are matched to them by orthology.
Class: Metabolism > Carbohydrate metabolism

[Pentose phosphate pathway, oxidative phase, glucose-6P => ribulose-5P (module M00006, complete in this genome)]
1. beta-D-Glucose 6-phosphate => D-Glucono-1,5-lactone 6-phosphate. beta-D-Glucose 6-phosphate + NADP+ <=> D-Glucono-1,5-lactone 6-phosphate + NADPH + H+ (R02736, EC 1.1.1.363, 1.1.1.49). Catalysed by glucose-6-phosphate 1-dehydrogenase: sS8_4181. Alternatively: beta-D-Glucose 6-phosphate + NAD+ <=> D-Glucono-1,5-lactone 6-phosphate + NADH + H+ (R10907, EC 1.1.1.363). Catalysed by glucose-6-phosphate 1-dehydrogenase: sS8_4181.
2. D-Glucono-1,5-lactone 6-phosphate => 6-Phospho-D-gluconate. D-Glucono-1,5-lactone 6-phosphate + H2O <=> 6-Phospho-D-gluconate (R02035, EC 3.1.1.31). Catalysed by 6-phosphogluconolactonase: sS8_4182; 6-phosphogluconolactonase: sS8_4143.
3. 6-Phospho-D-gluconate => D-Ribulose 5-phosphate. 6-Phospho-D-gluconate + NADP+ <=> D-Ribulose 5-phosphate + CO2 + NADPH + H+ (R01528, EC 1.1.1.44). Catalysed by 6-phosphogluconate dehydrogenase: sS8_1125. Alternatively: 6-Phospho-D-gluconate + NAD+ <=> D-Ribulose 5-phosphate + CO2 + NADH + H+ (R10221, EC 1.1.1.343). Catalysed by 6-phosphogluconate dehydrogenase: sS8_1125.

[Formaldehyde assimilation, ribulose monophosphate pathway (module M00345, complete in this genome)]
1. D-Ribulose 5-phosphate + Formaldehyde <=> D-arabino-Hex-3-ulose 6-phosphate (R05338, EC 4.1.2.43). Catalysed by 3-hexulose-6-phosphate synthase: sS8_1135; 3-hexulose-6-phosphate synthase / 6-phospho-3-hexuloisomerase: sS8_1148.
2. D-arabino-Hex-3-ulose 6-phosphate <=> D-Fructose 6-phosphate (R05339, EC 5.3.1.27). Catalysed by 6-phospho-3-hexuloisomerase: sS8_1134; 3-hexulose-6-phosphate synthase / 6-phospho-3-hexuloisomerase: sS8_1148.
3. D-Fructose 6-phosphate => D-Fructose 1,6-bisphosphate. ATP + D-Fructose 6-phosphate <=> ADP + D-Fructose 1,6-bisphosphate (R00756, EC 2.7.1.11). Catalysed by 6-phosphofructokinase 2: sS8_0738; ATP-dependent phosphofructokinase / diphosphate-dependent phosphofructokinase: sS8_4383.
4. D-Fructose 1,6-bisphosphate <=> D-Glyceraldehyde 3-phosphate. D-Fructose 1,6-bisphosphate <=> Glycerone phosphate + D-Glyceraldehyde 3-phosphate (R01068, EC 4.1.2.13). Catalysed by fructose-bisphosphate aldolase, class I: sS8_3848.

[Pentose phosphate pathway, non-oxidative phase, fructose-6P => ribose-5P (module M00007, complete in this genome)]
1. D-Fructose 6-phosphate + D-Glyceraldehyde 3-phosphate <=> D-Erythrose 4-phosphate + D-Xylulose 5-phosphate (R01067, EC 2.2.1.1). Catalysed by transketolase: sS8_1131.
2. D-Erythrose 4-phosphate + D-Fructose 6-phosphate <=> Sedoheptulose 7-phosphate + D-Glyceraldehyde 3-phosphate. Reaction R08575. No gene is listed for this step.
3. Sedoheptulose 7-phosphate + D-Glyceraldehyde 3-phosphate <=> D-Ribose 5-phosphate + D-Xylulose 5-phosphate (R01641, EC 2.2.1.1). Catalysed by transketolase: sS8_1131.
4. D-Xylulose 5-phosphate <=> D-Ribulose 5-phosphate. D-Ribulose 5-phosphate <=> D-Xylulose 5-phosphate (R01529, EC 5.1.3.1). Catalysed by ribulose-phosphate 3-epimerase: sS8_2460.
5. D-Ribulose 5-phosphate <=> D-Ribose 5-phosphate. D-Ribose 5-phosphate <=> D-Ribulose 5-phosphate (R01056, EC 5.3.1.6). Catalysed by ribose 5-phosphate isomerase A: sS8_3335; ribose 5-phosphate isomerase B: sS8_4178.

[Entner-Doudoroff pathway, glucose-6P => glyceraldehyde-3P + pyruvate (module M00008, complete in this genome)]
1. beta-D-Glucose 6-phosphate => D-Glucono-1,5-lactone 6-phosphate. Reaction R02736 (sS8_4181), as in step 1 of module M00006.
2. D-Glucono-1,5-lactone 6-phosphate => 6-Phospho-D-gluconate. Reaction R02035 (sS8_4182, sS8_4143), as in step 2 of module M00006.
3. 6-Phospho-D-gluconate => 2-Dehydro-3-deoxy-6-phospho-D-gluconate. 6-Phospho-D-gluconate <=> 2-Dehydro-3-deoxy-6-phospho-D-gluconate + H2O (R02036, EC 4.2.1.12). Catalysed by phosphogluconate dehydratase: sS8_4180.
4. 2-Dehydro-3-deoxy-6-phospho-D-gluconate <=> D-Glyceraldehyde 3-phosphate + Pyruvate (R05605, EC 4.1.2.14). Catalysed by 2-dehydro-3-deoxyphosphogluconate aldolase / (4S)-4-hydroxy-2-oxoglutarate aldolase: sS8_4179.

[Pentose phosphate pathway (Pentose phosphate cycle) (module M00004, partly present)]
1. beta-D-Glucose 6-phosphate => D-Glucono-1,5-lactone 6-phosphate. Reaction R02736 (sS8_4181), as in step 1 of module M00006. Alternatively: Reaction R10907 (sS8_4181), as in step 1 of module M00006.
2. D-Glucono-1,5-lactone 6-phosphate => 6-Phospho-D-gluconate. Reaction R02035 (sS8_4182, sS8_4143), as in step 2 of module M00006.
3. 6-Phospho-D-gluconate => D-Ribulose 5-phosphate. Reaction R01528 (sS8_1125), as in step 3 of module M00006. Alternatively: Reaction R10221 (sS8_1125), as in step 3 of module M00006.
4. D-Ribulose 5-phosphate <=> D-Xylulose 5-phosphate. Reaction R01529 (sS8_2460), as in step 4 of module M00007.
5. From the product of step 3: D-Ribulose 5-phosphate <=> D-Ribose 5-phosphate. Reaction R01056 (sS8_3335, sS8_4178), as in step 5 of module M00007.
6. D-Ribose 5-phosphate + D-Xylulose 5-phosphate <=> Sedoheptulose 7-phosphate + D-Glyceraldehyde 3-phosphate. Reaction R01641 (sS8_1131), as in step 3 of module M00007.
7. Sedoheptulose 7-phosphate + D-Glyceraldehyde 3-phosphate <=> D-Erythrose 4-phosphate + D-Fructose 6-phosphate. Reaction R08575. No gene is listed for this step.
8. D-Erythrose 4-phosphate + D-Xylulose 5-phosphate <=> D-Fructose 6-phosphate + D-Glyceraldehyde 3-phosphate. Reaction R01067 (sS8_1131), as in step 1 of module M00007.
9. D-Fructose 6-phosphate <=> alpha-D-Glucose 6-phosphate. alpha-D-Glucose 6-phosphate <=> D-Fructose 6-phosphate (R13199, EC 5.3.1.9). Catalysed by glucose-6-phosphate isomerase: sS8_4014.
10. alpha-D-Glucose 6-phosphate <=> beta-D-Glucose 6-phosphate (R02739, EC 5.3.1.9). Catalysed by glucose-6-phosphate isomerase: sS8_4014.

[Further reactions]
  D-Xylulose 5-phosphate => D-Glyceraldehyde 3-phosphate. D-Xylulose 5-phosphate + Orthophosphate <=> Acetyl phosphate + D-Glyceraldehyde 3-phosphate + H2O (R01621, EC 4.1.2.9). Catalysed by xylulose-5-phosphate/fructose-6-phosphate phosphoketolase: sS8_3975.
  D-Fructose 6-phosphate <=> D-Fructose 1,6-bisphosphate. Diphosphate + D-Fructose 6-phosphate <=> Orthophosphate + D-Fructose 1,6-bisphosphate (R00764, EC 2.7.1.90). Catalysed by ATP-dependent phosphofructokinase / diphosphate-dependent phosphofructokinase: sS8_4383.
  D-Fructose 1,6-bisphosphate => D-Fructose 6-phosphate. D-Fructose 1,6-bisphosphate + H2O <=> D-Fructose 6-phosphate + Orthophosphate (R00762, EC 3.1.3.11). Catalysed by fructose-1,6-bisphosphatase I: sS8_4563.
  alpha-D-Glucose 6-phosphate <=> beta-D-Fructose 6-phosphate (R02740, EC 5.3.1.9). Catalysed by glucose-6-phosphate isomerase: sS8_4014.
  D-Gluconic acid => 6-Phospho-D-gluconate. ATP + D-Gluconic acid <=> ADP + 6-Phospho-D-gluconate (R01737, EC 2.7.1.12). Catalysed by gluconokinase: sS8_3800.
  alpha-D-Ribose 1-phosphate <=> D-Ribose 5-phosphate (R01057, EC 5.4.2.2). Catalysed by phosphoglucomutase: sS8_4003.
  beta-D-Glucose <=> D-Glucono-1,5-lactone. beta-D-Glucose + NAD+ <=> D-Glucono-1,5-lactone + NADH + H+ (R01520, EC 1.1.1.47). Catalysed by glucose 1-dehydrogenase: sS8_3016.
  beta-D-Glucose <=> D-Glucono-1,5-lactone. beta-D-Glucose + NADP+ <=> D-Glucono-1,5-lactone + NADPH + H+ (R01521, EC 1.1.1.47). Catalysed by glucose 1-dehydrogenase: sS8_3016.

[Modules complete in this genome]
  Formaldehyde assimilation, ribulose monophosphate pathway (M00345)
  Pentose phosphate pathway, oxidative phase, glucose-6P => ribulose-5P (M00006)
  Pentose phosphate pathway, non-oxidative phase, fructose-6P => ribose-5P (M00007)
  Entner-Doudoroff pathway, glucose-6P => glyceraldehyde-3P + pyruvate (M00008)
  Pentose phosphate pathway, archaea, fructose-6P => ribose-5P (M00580)
